Pathway: Pyrimidine metabolism - Spiroplasma taiwanense
KEGG pathway stai00240
Organism: Spiroplasma taiwanense (Prokaryotes > Bacteria > Mycoplasmatota > Spiroplasma)
Genes are placed on KEGG's reference pathway by orthology. The organism may not use every step.
Class: Metabolism > Nucleotide metabolism

[Pyrimidine ribonucleotide biosynthesis, UMP => UDP/UTP,CDP/CTP (module M00052, partly present)]
1) UMP <=> UDP. ATP + UMP <=> ADP + UDP (R00158, EC 2.7.4.22). Catalysed by uridylate kinase: pyrH (STAIW_v1c02690).
2) UDP <=> UTP. Reaction R00156. No gene is listed for this step.
3) UTP => CTP. ATP + UTP + Ammonia <=> ADP + Orthophosphate + CTP (R00571, EC 6.3.4.2). Catalysed by CTP synthase: pyrG (STAIW_v1c10690). Alternatively: ATP + UTP + L-Glutamine + H2O <=> ADP + Orthophosphate + CTP + L-Glutamate (R00573, EC 6.3.4.2). Catalysed by CTP synthase: pyrG.
4) CTP <=> CDP. Reaction R00570. No gene is listed for this step.

[Pyrimidine deoxyribonucleotide biosynthesis, UDP => dTTP (module M00938, partly present)]
1) UDP => dUDP. dUDP + Thioredoxin disulfide + H2O <=> Thioredoxin + UDP (R02018, EC 1.17.4.1). Catalysed by ribonucleoside-diphosphate reductase alpha chain: nrdE (STAIW_v1c01210); ribonucleoside-diphosphate reductase beta chain: nrdF (STAIW_v1c01190).
2) dUDP <=> dUTP. Reaction R02331. No gene is listed for this step.
3) dUTP => dUMP. Reaction R02100. No gene is listed for this step.
4) dUMP => dTMP. dUMP + 5,10-Methylenetetrahydrofolate <=> Dihydrofolate + dTMP (R02101, EC 2.1.1.45). Catalysed by thymidylate synthase: thyA (STAIW_v1c08490).
5) dTMP => dTDP. ATP + dTMP <=> ADP + dTDP (R02094, EC 2.7.4.9). Catalysed by dTMP kinase: tmk (STAIW_v1c00090).
6) dTDP <=> dTTP. Reaction R02093. No gene is listed for this step.

[Further reactions]
Uracil => UMP. UMP + Diphosphate <=> Uracil + 5-Phospho-alpha-D-ribose 1-diphosphate (R00966, EC 2.4.2.9). Catalysed by uracil phosphoribosyltransferase: upp (STAIW_v1c00520).
Uridine => UMP. ATP + Uridine <=> ADP + UMP (R00964, EC 2.7.1.48). Catalysed by uridine kinase: udk (STAIW_v1c04720).
Uridine => UMP. UTP + Uridine <=> UDP + UMP (R00967). Catalysed by uridine kinase: udk.
Uridine => UMP. GTP + Uridine <=> GDP + UMP (R00968, EC 2.7.1.48). Catalysed by uridine kinase: udk.
Uridine => UMP. ITP + Uridine <=> IDP + UMP (R00970). Catalysed by uridine kinase: udk.
Uridine <=> Uracil. Uridine + Orthophosphate <=> Uracil + alpha-D-Ribose 1-phosphate (R01876, EC 2.4.2.2). Catalysed by pyrimidine-nucleoside phosphorylase: deoA (STAIW_v1c08460).
Uridine => UMP. dGTP + Uridine <=> dGDP + UMP (R01880). Catalysed by uridine kinase: udk.
Uridine => UMP. dTTP + Uridine <=> dTDP + UMP (R02097). Catalysed by uridine kinase: udk.
Uridine => UMP. dCTP + Uridine <=> dCDP + UMP (R02327). Catalysed by uridine kinase: udk.
Uridine => UMP. dUTP + Uridine <=> dUDP + UMP (R02332). Catalysed by uridine kinase: udk.
dUMP => dUDP. ATP + dUMP <=> ADP + dUDP (R02098, EC 2.7.4.9). Catalysed by dTMP kinase: tmk.
Deoxyuridine => dUMP. ATP + Deoxyuridine <=> ADP + dUMP (R02099, EC 2.7.1.21). Catalysed by thymidine kinase: tdk (STAIW_v1c10620).
Deoxyuridine <=> Uracil. Deoxyuridine + Orthophosphate <=> Uracil + 2-Deoxy-D-ribose 1-phosphate (R02484, EC 2.4.2.2). Catalysed by pyrimidine-nucleoside phosphorylase: deoA.
Thymidine => dTMP. ATP + Thymidine <=> ADP + dTMP (R01567, EC 2.7.1.21). Catalysed by thymidine kinase: tdk.
Thymidine <=> Thymine + 2-Deoxy-D-ribose 1-phosphate. Thymidine + Orthophosphate <=> Thymine + 2-Deoxy-D-ribose 1-phosphate (R01570, EC 2.4.2.2). Catalysed by pyrimidine-nucleoside phosphorylase: deoA.
Cytosine <=> Cytidine. Cytidine + Orthophosphate <=> Cytosine + alpha-D-Ribose 1-phosphate (R02296, EC 2.4.2.2). Catalysed by pyrimidine-nucleoside phosphorylase: deoA.
Cytidine => CMP. ATP + Cytidine <=> ADP + CMP (R00513, EC 2.7.1.48). Catalysed by uridine kinase: udk.
Cytidine => CMP. UTP + Cytidine <=> UDP + CMP (R00516). Catalysed by uridine kinase: udk.
CMP <=> CDP. ATP + CMP <=> ADP + CDP (R00512, EC 2.7.4.25). Catalysed by CMP/dCMP kinase: cmk (STAIW_v1c02960).
CDP => dCDP. dCDP + Thioredoxin disulfide + H2O <=> Thioredoxin + CDP (R02024, EC 1.17.4.1). Catalysed by ribonucleoside-diphosphate reductase alpha chain: nrdE; ribonucleoside-diphosphate reductase beta chain: nrdF.
dCMP => dUMP. dCMP + H2O <=> dUMP + Ammonia (R01663, EC 3.5.4.12). Catalysed by dCMP deaminase: comEB (STAIW_v1c08530).
dCMP <=> dCDP. ATP + dCMP <=> ADP + dCDP (R01665, EC 2.7.4.25). Catalysed by CMP/dCMP kinase: cmk.
Deoxycytidine => Deoxyuridine. Deoxycytidine + H2O <=> Deoxyuridine + Ammonia (R02485, EC 3.5.4.5). Catalysed by cytidine deaminase: cdd (STAIW_v1c08290).
Cytidine => CMP. GTP + Cytidine <=> GDP + CMP (R00517, EC 2.7.1.48). Catalysed by uridine kinase: udk.
Cytidine => CMP. dATP + Cytidine <=> dADP + CMP (R01548). Catalysed by uridine kinase: udk.
Cytidine => Uridine. Cytidine + H2O <=> Uridine + Ammonia (R01878, EC 3.5.4.5). Catalysed by cytidine deaminase: cdd.
Cytidine => CMP. dGTP + Cytidine <=> dGDP + CMP (R02091). Catalysed by uridine kinase: udk.
Cytidine => CMP. dCTP + Cytidine <=> dCDP + CMP (R02371). Catalysed by uridine kinase: udk.
Cytidine => CMP. dUTP + Cytidine <=> dUDP + CMP (R02372). Catalysed by uridine kinase: udk.
2',3'-Cyclic UMP => 3'-UMP. 2',3'-Cyclic UMP + H2O <=> 3'-UMP (R03538, EC 3.1.4.16). Catalysed by 2',3'-cyclic-nucleotide 2'-phosphodiesterase: ymdB (STAIW_v1c09200).
2',3'-Cyclic CMP => 3'-CMP. 2',3'-Cyclic CMP + H2O <=> 3'-CMP (R03929, EC 3.1.4.16). Catalysed by 2',3'-cyclic-nucleotide 2'-phosphodiesterase: ymdB.
